Multi-process regulation > pyrophosphate homeostasis > plastidial pyrophosphatase
Carica papaya, MapMan bin assignment (PLAZA 5.0)

Identifier: 27.6.2
Parent bin: Multi-process regulation > pyrophosphate homeostasis

Genes assigned to this bin (1):
- Cpa.g.sc20.58
